Organism: Glaciecola punicea ACAM 611. Proteins placed by automatic annotation (unreviewed entries).

Member: glutathione gamma-glutamate hydrolase (EC 3.4.19.13); gamma-glutamyltransferase (EC 2.3.2.2). Genes: GPUN_0018 (H5T795)
  an S-substituted glutathione + H2O = an S-substituted L-cysteinylglycine + L-glutamate [RHEA:59468]
  an N-terminal (5-L-glutamyl)-[peptide] + an alpha-amino acid = 5-L-glutamyl amino acid + an N-terminal L-alpha-aminoacyl-[peptide] [RHEA:23904]
  glutathione + H2O = L-cysteinylglycine + L-glutamate [RHEA:28807]
Member: glutathione gamma-glutamate hydrolase (EC 3.4.19.13); gamma-glutamyltransferase (EC 2.3.2.2). Genes: ggt (GPUN_0990, H5T9Z4), ggt (GPUN_1346, H5TAZ3)
  an S-substituted glutathione + H2O = an S-substituted L-cysteinylglycine + L-glutamate [RHEA:59468]
  glutathione + H2O = L-cysteinylglycine + L-glutamate [RHEA:28807]
  an N-terminal (5-L-glutamyl)-[peptide] + an alpha-amino acid = 5-L-glutamyl amino acid + an N-terminal L-alpha-aminoacyl-[peptide] [RHEA:23904]

Pathway: glutathione metabolism (sulfur metabolism) in Glaciecola punicea ACAM 611.
